Organism: Lophotis ruficrista. Proteins placed by automatic annotation (unreviewed entries).

Sub-pathway: D-glyceraldehyde 3-phosphate and glycerone phosphate from D-glucose
Step 1 of 4: hexokinase (EC 2.7.1.1); glucokinase (EC 2.7.1.2). Genes: Hk1_0 (LOPRUF_R13265, A0A7K8JYP8), Hk1_1 (LOPRUF_R13271, A0A7K8K038), Hk2_1 (LOPRUF_R05258, A0A7K8KD75), Gck (LOPRUF_R04178, A0A7K8KIE5)
  D-glucose + ATP = D-glucose 6-phosphate + ADP + H(+) [RHEA:17825]
  a D-hexose + ATP = a D-hexose 6-phosphate + ADP + H(+) [RHEA:22740]
  D-fructose + ATP = D-fructose 6-phosphate + ADP + H(+) [RHEA:16125]
Step 1 of 4: hexokinase (EC 2.7.1.1); glucokinase (EC 2.7.1.2); mannokinase (EC 2.7.1.7). Genes: Hk2_0 (LOPRUF_R01748, A0A7K8JRN5)
  D-glucose + ATP = D-glucose 6-phosphate + ADP + H(+) [RHEA:17825]
  a D-hexose + ATP = a D-hexose 6-phosphate + ADP + H(+) [RHEA:22740]
  D-fructose + ATP = D-fructose 6-phosphate + ADP + H(+) [RHEA:16125]
  D-mannose + ATP = D-mannose 6-phosphate + ADP + H(+) [RHEA:11028]
Step 2 of 4: glucose-6-phosphate isomerase (EC 5.3.1.9). Genes: Gpi (LOPRUF_R09888, A0A7K8K3H5)
  alpha-D-glucose 6-phosphate = beta-D-fructose 6-phosphate [RHEA:11816]
Step 3 of 4: 6-phosphofructokinase (EC 2.7.1.11). Genes: Pfkl_1 (LOPRUF_R11785, A0A7K8JG97), Pfkl_0 (LOPRUF_R11777, A0A7K8JI50), Pfkp (LOPRUF_R05492, A0A7K8K0H0), Pfkm (LOPRUF_R09938, A0A7K8KN16)
  beta-D-fructose 6-phosphate + ATP = beta-D-fructose 1,6-bisphosphate + ADP + H(+) [RHEA:16109]
Step 4 of 4: fructose-bisphosphate aldolase (EC 4.1.2.13). Genes: Aldob (LOPRUF_R03645, A0A7K8JV24), Aldoc (LOPRUF_R06302, A0A7K8K3Q8)
  beta-D-fructose 1,6-bisphosphate = D-glyceraldehyde 3-phosphate + dihydroxyacetone phosphate [RHEA:14729]

Sub-pathway: D-glyceraldehyde 3-phosphate from glycerone phosphate
Step 1 of 1: triose-phosphate isomerase (EC 5.3.1.1); methylglyoxal synthase (EC 4.2.3.3). Genes: Tpi1 (LOPRUF_R08840, A0A7K8K7Y7)
  D-glyceraldehyde 3-phosphate = dihydroxyacetone phosphate [RHEA:18585]
  dihydroxyacetone phosphate = methylglyoxal + phosphate [RHEA:17937]

Sub-pathway: pyruvate from D-glyceraldehyde 3-phosphate
Step 1 of 5: glyceraldehyde-3-phosphate dehydrogenase (phosphorylating) (EC 1.2.1.12); glyceraldehyde-3-phosphate dehydrogenase (NAD(P)(+)) (phosphorylating) (EC 1.2.1.59). Genes: Gapdh (LOPRUF_R10617, A0A7K8K767)
  D-glyceraldehyde 3-phosphate + phosphate + NAD(+) = (2R)-3-phospho-glyceroyl phosphate + NADH + H(+) [RHEA:10300]
  S-nitroso-L-cysteinyl-[GAPDH] + L-cysteinyl-[protein] = L-cysteinyl-[GAPDH] + S-nitroso-L-cysteinyl-[protein] [RHEA:66684]
Step 2 of 5: phosphoglycerate kinase (EC 2.7.2.3). Genes: Pgk (LOPRUF_R07916, A0A7K8K138)
  (2R)-3-phosphoglycerate + ATP = (2R)-3-phospho-glyceroyl phosphate + ADP [RHEA:14801]
Step 4 of 5: phosphopyruvate hydratase (EC 4.2.1.11). Genes: Eno1 (LOPRUF_R05156, A0A7K8K1Q5)
  (2R)-2-phosphoglycerate = phosphoenolpyruvate + H2O [RHEA:10164]
Step 5 of 5: pyruvate kinase (EC 2.7.1.40). Genes: Pkm (LOPRUF_R07541, A0A7K8JNG6)
  pyruvate + ATP = phosphoenolpyruvate + ADP + H(+) [RHEA:18157]

Not placed at a step:
Other members. Genes: Eno4 (LOPRUF_R03778, A0A7K8JZS6), Eno2 (LOPRUF_R08841, A0A7K8K812)

Pathway: glycolysis (carbohydrate degradation) in Lophotis ruficrista.
